Organism: Hyphomonas beringensis. Proteins placed by automatic annotation (unreviewed entries).

Sub-pathway: L-valine from pyruvate
Step 1 of 4: acetolactate synthase (EC 2.2.1.6). Genes: HY29_08730 (A0A062U7N2), HY29_08735 (A0A062UDF8)
  2 pyruvate + H(+) = (2S)-2-acetolactate + CO2 [RHEA:25249]
Step 2 of 4: ketol-acid reductoisomerase (NADP(+)) (EC 1.1.1.86); ketol-acid reductoisomerase [NAD(P)(+)] (EC 1.1.1.383). Genes: ilvC (HY29_08745, A0A062UIF7)
  (2R)-2,3-dihydroxy-3-methylbutanoate + NADP(+) = (2S)-2-acetolactate + NADPH + H(+) [RHEA:22068]
  (2R,3R)-2,3-dihydroxy-3-methylpentanoate + NADP(+) = (S)-2-ethyl-2-hydroxy-3-oxobutanoate + NADPH + H(+) [RHEA:13493]
Step 3 of 4: dihydroxy-acid dehydratase (EC 4.2.1.9). Genes: ilvD (HY29_15970, A0A062U659)
  (2R)-2,3-dihydroxy-3-methylbutanoate = 3-methyl-2-oxobutanoate + H2O [RHEA:24809]
  (2R,3R)-2,3-dihydroxy-3-methylpentanoate = (S)-3-methyl-2-oxopentanoate + H2O [RHEA:27694]
Step 4 of 4: branched-chain-amino-acid transaminase (EC 2.6.1.42). Genes: ilvE (HY29_16725, A0A062U5Q7)
  L-leucine + 2-oxoglutarate = 4-methyl-2-oxopentanoate + L-glutamate [RHEA:18321]
  L-isoleucine + 2-oxoglutarate = (S)-3-methyl-2-oxopentanoate + L-glutamate [RHEA:24801]
  L-valine + 2-oxoglutarate = 3-methyl-2-oxobutanoate + L-glutamate [RHEA:24813]

Pathway: L-valine biosynthesis (amino-acid biosynthesis) in Hyphomonas beringensis.
